A KEGG organism pathway
Organism: Oceanicola sp. D3 (Prokaryotes > Bacteria > Alphaproteobacteria > Oceanicola)
Derived from the reference map by orthology, which does not show that the pathway is active here.
Only part of this genome's gene assignments is listed here.

[Reaction sequence 1]
(1) D-Glucose 1-phosphate => dTDP-glucose. dTTP + D-Glucose 1-phosphate <=> Diphosphate + dTDP-glucose (R02328, EC 2.7.7.24). Catalysed by glucose-1-phosphate thymidylyltransferase: rfbA (FHY55_01925).
(2) dTDP-glucose => dTDP-4-oxo-6-deoxy-D-glucose. dTDP-glucose <=> dTDP-4-oxo-6-deoxy-D-glucose + H2O (R06513, EC 4.2.1.46). Catalysed by dTDP-glucose 4,6-dehydratase: rfbB (FHY55_01920).
(3) dTDP-4-oxo-6-deoxy-D-glucose <=> dTDP-4-dehydro-beta-L-rhamnose (R06514, EC 5.1.3.13). Catalysed by dTDP-4-dehydrorhamnose 3,5-epimerase: rfbC (FHY55_01915).
(4) dTDP-4-dehydro-beta-L-rhamnose => dTDP-L-rhamnose. dTDP-L-rhamnose + NADP+ <=> dTDP-4-dehydro-beta-L-rhamnose + NADPH + H+ (R02777, EC 1.1.1.133). Catalysed by dTDP-4-dehydrorhamnose reductase: rfbD (FHY55_01910).

[Further reactions]
- D-Glucose 1-phosphate <=> D-Glucose 6-phosphate (R08639, EC 5.4.2.2). Catalysed by phosphoglucomutase: FHY55_13990.
- 1D-myo-Inositol 3-phosphate => myo-Inositol. 1D-myo-Inositol 3-phosphate + H2O <=> myo-Inositol + Orthophosphate (R01187, EC 3.1.3.25). Catalysed by myo-inositol-1(or 4)-monophosphatase: FHY55_00480, FHY55_16210.
- myo-Inositol => 2,4,6/3,5-Pentahydroxycyclohexanone. myo-Inositol + NAD+ <=> 2,4,6/3,5-Pentahydroxycyclohexanone + NADH + H+ (R01183, EC 1.1.1.18). Catalysed by myo-inositol 2-dehydrogenase / D-chiro-inositol 1-dehydrogenase: iolG (FHY55_16075), FHY55_19595.
- D-Glucose => D-Glucose 6-phosphate. ATP + D-Glucose <=> ADP + D-Glucose 6-phosphate (R00299, EC 2.7.1.2). Catalysed by glucokinase: FHY55_11370.

Name of this pathway: Streptomycin biosynthesis - Oceanicola sp. D3
KEGG pathway ocd00521
Class: Metabolism > Biosynthesis of other secondary metabolites

[Modules complete in this genome]
- dTDP-L-Rha biosynthesis, Glc-1P => dTDP-L-Rha (M00793)
